MapMan bin: Chromatin organisation > nucleosome remodeling > other chromatin remodeling activities > SMARCAL1-like group > chromatin remodeling factor *(SMARCAL1)
Species: Solanum tuberosum
Database: MapMan bin assignment (Mercator4 v7, UniTato)
Identifier: 11.4.8.4.1
Parent bin: Chromatin organisation > nucleosome remodeling > other chromatin remodeling activities > SMARCAL1-like group

Genes assigned to this bin (2):
- Soltu.DM.03G029640
- Soltu.DM.12G002110
